Organism: Metarhizium brunneum. Proteins placed by automatic annotation (unreviewed entries).

Member: sphingolipid 4-desaturase (EC 1.14.19.17). Genes: dsd1 (G6M90_00g078600, A0A7D5UZE9)
  an N-acylsphinganine + 2 Fe(II)-[cytochrome b5] + O2 + 2 H(+) = an N-acylsphing-4-enine + 2 Fe(III)-[cytochrome b5] + 2 H2O [RHEA:46544]
Other members. Genes: SLD_2 (G6M90_00g053380, A0A7D5UWF6), GCS1_1 (G6M90_00g063280, A0A7D5UXF3), SLD_1 (G6M90_00g042590, A0A7D5Z1J4), SLD_0 (G6M90_00g037820, A0A7D5Z6B0)

Pathway: sphingolipid metabolism (lipid metabolism) in Metarhizium brunneum.
